L-threonine degradation via oxydo-reductase pathway in Vibrio renipiscarius

Class: Amino-acid degradation. Proteins placed by automatic annotation (unreviewed entries).

Sub-pathway: glycine from L-threonine
Step 1 of 2: L-threonine 3-dehydrogenase (EC 1.1.1.103). Genes: tdh (OJ16_14410, A0A0C2JDL4)
  L-threonine + NAD(+) = (2S)-2-amino-3-oxobutanoate + NADH + H(+) [RHEA:13161]
Step 2 of 2: glycine C-acetyltransferase (EC 2.3.1.29). Genes: kbl (OJ16_14415, A0A0C2JM57)
  glycine + acetyl-CoA = (2S)-2-amino-3-oxobutanoate + CoA [RHEA:20736]
